Guanine degradation in Pseudomonas vranovensis

Class: Purine metabolism. Proteins placed by automatic annotation (unreviewed entries).

Sub-pathway: xanthine from guanine
Step 1 of 1: guanine deaminase (EC 3.5.4.3). Genes: BHU25_25045 (A0A423CUF4)
  guanine + H2O + H(+) = xanthine + NH4(+) [RHEA:14665]
